RNA processing > RNA surveillance > exosome complex > EXO9 core complex > component RRP40
Marchantia polymorpha, MapMan bin assignment (PLAZA 5.0)

Identifier: 16.4.1.1.1
Parent bin: RNA processing > RNA surveillance > exosome complex > EXO9 core complex

Genes assigned to this bin (1):
- Mapoly0033s0011
